EMBL GEMs Palleronia marisminoris CECT 7066: Cysteine Metabolism
Organism: Palleronia marisminoris CECT 7066
11 reactions and 20 genes.
The model file names no subsystems; reactions are grouped by the subsystem or pathway that their identifiers have in BiGG, VMH, KEGG or MetaCyc, so a group may be only a fragment of its pathway.

reaction | equation | compartment | EC | gene rule | PMID
Alanyl aminopeptidase (cys-gly) | Cys-Gly + H2O → L-Cysteine + Glycine | cytosol | 3.4.13.18 | WP_085852401.1 or WP_085853880.1 or WP_085854807.1 | -
Cysteine synthase  Thiosulfate | O-Acetyl-L-serine + Reduced thioredoxin + Thiosulfate ⇌ Acetate + L-Cysteine + H+ + Sulfite + Oxidized thioredoxin | cytosol | 2.5.1.47, 2.5.1.49, 4.2.99.8 | WP_085853979.1 | -
Cysteine Desulfhydrase | L-Cysteine + H2O → Hydrogen sulfide + Ammonium + Pyruvate | cytosol | 4.4.1.8 | WP_085852189.1 or WP_085853190.1 or WP_085855587.1 | -
Cysteine synthase | O-Acetyl-L-serine + Hydrogen sulfide → Acetate + L-Cysteine + H+ | cytosol | 2.5.1.65 | WP_085852700.1 or WP_085853979.1 or WP_085855095.1 | -
Cysteine synthase | O-Acetyl-L-serine + Hydrogen sulfide → Acetate + L-Cysteine | cytosol | 2.5.1.47, 2.5.1.65 | WP_085853979.1 | -
Sulfate adenyltransferase | ATP + GTP + H2O + Sulfate → Adenosine 5'-phosphosulfate + GDP + Phosphate + Diphosphate | cytosol | 2.7.7.4 | WP_085855657.1 | -
Adenylyl-sulfate kinase | Adenosine 5'-phosphosulfate + ATP → ADP + H+ + 3'-Phosphoadenylyl sulfate | cytosol | 2.7.1.25 | WP_085854285.1 | -
Phosphoadenylyl-sulfate reductase (thioredoxin) | 3'-Phosphoadenylyl sulfate + Reduced thioredoxin → 2 H+ + Adenosine 3',5'-bisphosphate + Sulfite + Oxidized thioredoxin | cytosol | 1.8.4.8 | WP_085852291.1 or WP_085854341.1 | -
3',5'-bisphosphate nucleotidase | H2O + Adenosine 3',5'-bisphosphate → AMP + Phosphate | cytosol | 3.1.3.7 | WP_085852900.1 or WP_085853757.1 or WP_085854356.1 | -
Serine O-acetyltransferase | Acetyl-CoA + L-Serine ⇌ O-Acetyl-L-serine + CoA | cytosol | 2.3.1.30 | WP_085852459.1 or WP_085853742.1 or WP_085853919.1 | -
O-acetyl-L-serine sulfhydrylase | O-Acetyl-L-serine + Thiosulfate → Acetate + S-Sulfo-L-cysteine | cytosol | 2.5.1.47 | WP_085853979.1 or WP_085854043.1 | -

Genes: WP_085854285.1, WP_085853979.1, WP_085852401.1, WP_085853880.1, WP_085854807.1, WP_085852900.1, WP_085853757.1, WP_085854356.1, WP_085852189.1, WP_085853190.1, WP_085855587.1, WP_085852700.1, WP_085855095.1, WP_085852291.1, WP_085854341.1, WP_085855657.1, WP_085852459.1, WP_085853742.1, WP_085853919.1, WP_085854043.1